Clusters of the STRING functional association network
Organism: Trifolium pratense
Each line gives the genes, then the name.

L195_g034390, L195_g043057, L195_g019884, L195_g000031, L195_g007220, L195_g010208 -> Isocitrate dehydrogenase NADP-dependent, and Aconitase family, 4Fe-4S cluster binding site
L195_g039114, L195_g047709, L195_g052484, L195_g054034, L195_g055050, L195_g028183, L195_g028281, L195_g035644, L195_g035721, L195_g036634, L195_g040564, L195_g041273, L195_g043417, L195_g044489, L195_g045067, L195_g015290, L195_g008506, L195_g011198, L195_g020604, L195_g020963, L195_g022326, L195_g024003, L195_g024245, L195_g001564, L195_g003389, L195_g003908, L195_g004547, L195_g006060, L195_g007276, L195_g007331, L195_g007467, L195_g007683, L195_g008117, L195_g010115, L195_g010346, L195_g010915, L195_g011779, L195_g014612, L195_g014614 -> Signaling by Retinoic Acid, and Pyridine nucleotide-disulphide oxidoreductase, dimerisation domain
L195_g039114, L195_g047709, L195_g055050, L195_g028183, L195_g028281, L195_g035644, L195_g035721, L195_g040564, L195_g043417, L195_g044489, L195_g015290, L195_g008506, L195_g011198, L195_g020604, L195_g022326, L195_g024003, L195_g024245, L195_g001564, L195_g003389, L195_g003908, L195_g004547, L195_g006060, L195_g007276, L195_g007331, L195_g007467, L195_g007683, L195_g008117, L195_g010115, L195_g010346, L195_g010915, L195_g011779, L195_g014612, L195_g014614 -> Signaling by Retinoic Acid, and Dihydrolipoyl dehydrogenase activity
L195_g039114, L195_g047709, L195_g055050, L195_g028183, L195_g028281, L195_g035644, L195_g035721, L195_g043417, L195_g044489, L195_g015290, L195_g008506, L195_g011198, L195_g022326, L195_g024003, L195_g024245, L195_g001564, L195_g003389, L195_g003908, L195_g004547, L195_g006060, L195_g007331, L195_g007467, L195_g007683, L195_g008117, L195_g010115, L195_g010346, L195_g010915, L195_g014614 -> Signaling by Retinoic Acid, and Dihydrolipoyl dehydrogenase activity
L195_g055050, L195_g028183, L195_g035644, L195_g035721, L195_g043417, L195_g044489, L195_g015290, L195_g011198, L195_g001564, L195_g003389, L195_g003908, L195_g004547, L195_g006060, L195_g007331, L195_g007683, L195_g008117, L195_g010346, L195_g010915, L195_g014614 -> acetyl-CoA biosynthetic process from pyruvate, and Dihydrolipoamide dehydrogenase
L195_g035721, L195_g043417, L195_g015290, L195_g011198, L195_g003389, L195_g003908, L195_g004547, L195_g010346, L195_g010915, L195_g014614 -> Signaling by Retinoic Acid
L195_g011198, L195_g003389, L195_g004547, L195_g010915, L195_g014614 -> Pyruvate dehydrogenase complex, and Dihydrolipoyl dehydrogenase activity
L195_g028183, L195_g035644, L195_g006060, L195_g007683, L195_g008117 -> acetyl-CoA biosynthetic process from pyruvate
L195_g039114, L195_g047709, L195_g028281, L195_g008506, L195_g024245 -> Mixed, incl. PDK/BCKDK protein kinase, and BAR domain of APPL family
L195_g040564, L195_g020604, L195_g007276, L195_g011779, L195_g014612 -> Mitochondrial tricarboxylic acid cycle enzyme complex, and Dihydrolipoyllysine-residue (2-methylpropanoyl)transferase activity
L195_g052484, L195_g054034, L195_g036634, L195_g041273, L195_g045067, L195_g020963 -> Mitochondrial tricarboxylic acid cycle enzyme complex, and Glutathione reductase/thioredoxin reductase-like
L195_g051618, L195_g032027, L195_g033053, L195_g035854, L195_g015559, L195_g018338, L195_g019920, L195_g026548, L195_g011341, L195_g011980 -> Isocitrate dehydrogenase (NAD+) activity, and Alanine metabolism
L195_g051618, L195_g032027, L195_g035854, L195_g019920, L195_g026548 -> Isocitrate dehydrogenase (NAD+) activity, and Alanine metabolism
L195_g033053, L195_g015559, L195_g018338, L195_g011341, L195_g011980 -> Mixed, incl. Glutamate dehydrogenase, and Alanine metabolism
L195_g048023, L195_g049214, L195_g059920, L195_g057391, L195_g028087, L195_g028311, L195_g029225, L195_g033595, L195_g033990, L195_g034811, L195_g041559, L195_g043920, L195_g044214, L195_g015705, L195_g017113, L195_g018206, L195_g019347, L195_g019871, L195_g021666, L195_g023520, L195_g023615, L195_g026655, L195_g000465, L195_g001001, L195_g002075, L195_g002519, L195_g003628, L195_g004226, L195_g006194, L195_g008395, L195_g008885, L195_g009098, L195_g012205, L195_g014637, L195_g014800, L195_g014798 -> Valine, leucine and isoleucine biosynthesis
L195_g048023, L195_g049214, L195_g059920, L195_g028087, L195_g028311, L195_g033990, L195_g034811, L195_g041559, L195_g043920, L195_g044214, L195_g015705, L195_g017113, L195_g018206, L195_g019347, L195_g019871, L195_g021666, L195_g023520, L195_g026655, L195_g000465, L195_g001001, L195_g002075, L195_g002519, L195_g003628, L195_g004226, L195_g006194, L195_g008395, L195_g009098, L195_g014637, L195_g014800, L195_g014798 -> Valine, leucine and isoleucine biosynthesis
L195_g048023, L195_g059920, L195_g028087, L195_g028311, L195_g033990, L195_g041559, L195_g044214, L195_g017113, L195_g018206, L195_g019347, L195_g019871, L195_g021666, L195_g026655, L195_g000465, L195_g001001, L195_g003628, L195_g006194, L195_g008395, L195_g009098, L195_g014637 -> Valine, leucine and isoleucine biosynthesis
L195_g048023, L195_g028087, L195_g041559, L195_g044214, L195_g018206, L195_g019871, L195_g026655, L195_g003628, L195_g008395, L195_g009098 -> Valine biosynthetic process, and L-valine transaminase activity
L195_g041559, L195_g019871, L195_g026655, L195_g003628, L195_g008395 -> Mixed, incl. Thiamine pyrophosphate enzyme, and L-threonine ammonia-lyase activity
L195_g048023, L195_g028087, L195_g044214, L195_g018206, L195_g009098 -> Dehydratase family, and L-valine transaminase activity
L195_g059920, L195_g033990, L195_g017113, L195_g001001, L195_g006194 -> Mixed, incl. HMG-CoA lyase, and Acetolactate synthase regulator activity
L195_g049214, L195_g034811, L195_g015705, L195_g002075, L195_g002519, L195_g014800 -> Leucine biosynthetic process
L195_g048943, L195_g058231, L195_g050242, L195_g059110, L195_g054124, L195_g057407, L195_g030371, L195_g031807, L195_g033219, L195_g033324, L195_g033956, L195_g035258, L195_g035448, L195_g038050, L195_g038425, L195_g038842, L195_g041123, L195_g041826, L195_g042625, L195_g043653, L195_g015244, L195_g015350, L195_g016890, L195_g018152, L195_g018193, L195_g018282, L195_g019922, L195_g020161, L195_g020823, L195_g020938, L195_g022118, L195_g023107, L195_g024817, L195_g025166, L195_g026772, L195_g026773, L195_g000553, L195_g000686, L195_g003075, L195_g003146, L195_g005781, L195_g005759, L195_g005843, L195_g006985, L195_g007122, L195_g009550, L195_g010488, L195_g010471, L195_g011158, L195_g011216, L195_g011286, L195_g011728, L195_g012021, L195_g012133, L195_g012685, L195_g014228, L195_g014299 -> Mixed, incl. Malate dehydrogenase activity, and Phosphoenolpyruvate carboxykinase activity
L195_g058231, L195_g059110, L195_g054124, L195_g057407, L195_g030371, L195_g031807, L195_g033219, L195_g033324, L195_g033956, L195_g035448, L195_g038050, L195_g038842, L195_g043653, L195_g018152, L195_g018193, L195_g020161, L195_g020823, L195_g023107, L195_g000553, L195_g000686, L195_g005781, L195_g005759, L195_g010488, L195_g010471, L195_g011158, L195_g011286, L195_g011728, L195_g012021, L195_g012685, L195_g014228 -> Mixed, incl. Phosphoenolpyruvate carboxylase, and Malate dehydrogenase, active site
L195_g059110, L195_g054124, L195_g057407, L195_g030371, L195_g033219, L195_g033324, L195_g033956, L195_g035448, L195_g038050, L195_g043653, L195_g018152, L195_g018193, L195_g020161, L195_g020823, L195_g023107, L195_g000553, L195_g000686, L195_g005781, L195_g010488, L195_g010471, L195_g011158, L195_g011286, L195_g011728, L195_g012685, L195_g014228 -> Malate dehydrogenase, active site, and Phosphoenolpyruvate carboxylase
L195_g054124, L195_g033324, L195_g033956, L195_g035448, L195_g043653, L195_g018152, L195_g018193, L195_g020161, L195_g020823, L195_g000553, L195_g000686, L195_g010488, L195_g010471, L195_g011158, L195_g011728, L195_g014228 -> Malate dehydrogenase, active site, and Aspartate/other aminotransferase
L195_g054124, L195_g035448, L195_g043653, L195_g018152, L195_g020823, L195_g000553, L195_g000686, L195_g010488, L195_g011158, L195_g011728, L195_g014228 -> Malate dehydrogenase, active site, and Aspartate/other aminotransferase
L195_g018152, L195_g020823, L195_g000553, L195_g010488, L195_g011728 -> Malate dehydrogenase, active site, and Citrate synthase active site
L195_g033324, L195_g033956, L195_g018193, L195_g020161, L195_g010471 -> Malate dehydrogenase, active site, and ATP citrate lyase citrate-binding
L195_g059110, L195_g030371, L195_g033219, L195_g038050, L195_g012685 -> Phosphoenolpyruvate carboxylase
L195_g054488, L195_g044927, L195_g025928, L195_g009316, L195_g009346 -> Mixed, incl. NGP1NT (NUC091) domain, and GNL3L/Grn1 putative GTPase
L195_g048943, L195_g041123, L195_g041826, L195_g042625, L195_g015244, L195_g015350, L195_g016890, L195_g018282, L195_g019922, L195_g020938, L195_g022118, L195_g024817, L195_g025166, L195_g026772, L195_g026773, L195_g003146, L195_g005843, L195_g006985, L195_g007122, L195_g009550, L195_g011216, L195_g012133, L195_g014299 -> Mixed, incl. Malic enzyme activity, and Lactate dehydrogenase activity
L195_g041123, L195_g015244, L195_g015350, L195_g016890, L195_g018282, L195_g019922, L195_g022118, L195_g024817, L195_g026772, L195_g003146, L195_g005843, L195_g006985, L195_g009550, L195_g011216, L195_g012133, L195_g014299 -> Mixed, incl. Malic oxidoreductase, and Lactate dehydrogenase activity
L195_g041123, L195_g015350, L195_g016890, L195_g019922, L195_g009550, L195_g012133 -> Lactate dehydrogenase activity, and Malic enzyme, NAD-binding
L195_g015244, L195_g024817, L195_g026772, L195_g003146, L195_g014299 -> Lactate dehydrogenase activity, and Pyruvate kinase, active site
L195_g045520, L195_g014994, L195_g002528, L195_g002996, L195_g005488, L195_g010164 -> Aconitate hydratase activity, and deNEDDylase activity
L195_g050343, L195_g051028, L195_g052877, L195_g047879, L195_g016656, L195_g020834, L195_g022120, L195_g025239, L195_g000106, L195_g001092, L195_g008295, L195_g010006, L195_g014072 -> Mixed, incl. Sda1, and Rix1 complex
L195_g048397, L195_g039046, L195_g059244, L195_g054997, L195_g055733, L195_g055891, L195_g050773, L195_g026999, L195_g028210, L195_g028662, L195_g029998, L195_g030974, L195_g031000, L195_g032133, L195_g032338, L195_g032473, L195_g033874, L195_g033903, L195_g035517, L195_g035775, L195_g036059, L195_g036626, L195_g037230, L195_g038588, L195_g042338, L195_g042508, L195_g044847, L195_g047364, L195_g016438, L195_g007242, L195_g017290, L195_g017960, L195_g018209, L195_g022320, L195_g023885, L195_g024275, L195_g001237, L195_g001574, L195_g001704, L195_g002898, L195_g003604, L195_g003911, L195_g004966, L195_g005451, L195_g005838, L195_g007008, L195_g007120, L195_g009020, L195_g009428, L195_g009887, L195_g010741, L195_g011014, L195_g012237, L195_g013356 -> Mixed, incl. Hydroxypyruvate reductase activity, and L-serine biosynthetic process
L195_g048397, L195_g039046, L195_g059244, L195_g054997, L195_g055733, L195_g055891, L195_g050773, L195_g026999, L195_g028210, L195_g028662, L195_g029998, L195_g030974, L195_g031000, L195_g032133, L195_g032338, L195_g032473, L195_g033874, L195_g033903, L195_g035517, L195_g035775, L195_g036059, L195_g036626, L195_g037230, L195_g042338, L195_g042508, L195_g044847, L195_g047364, L195_g016438, L195_g007242, L195_g017290, L195_g018209, L195_g022320, L195_g023885, L195_g024275, L195_g001237, L195_g001574, L195_g001704, L195_g003911, L195_g004966, L195_g005451, L195_g005838, L195_g007008, L195_g007120, L195_g009020, L195_g009428, L195_g009887, L195_g011014, L195_g012237, L195_g013356 -> Mixed, incl. Hydroxypyruvate reductase activity, and L-serine biosynthetic process
L195_g048397, L195_g039046, L195_g054997, L195_g055733, L195_g055891, L195_g026999, L195_g028210, L195_g028662, L195_g029998, L195_g030974, L195_g031000, L195_g032338, L195_g033903, L195_g035517, L195_g035775, L195_g036059, L195_g042338, L195_g042508, L195_g044847, L195_g007242, L195_g018209, L195_g022320, L195_g024275, L195_g001574, L195_g001704, L195_g003911, L195_g004966, L195_g005838, L195_g007008, L195_g009428, L195_g009887, L195_g011014, L195_g012237, L195_g013356 -> Hydroxypyruvate reductase activity, and Alanine-glyoxylate transaminase activity
